farnesylcysteine salvage pathway

Organism: Linum usitatissimum
Source: FlaxCyc enzyme list, placed on PMN pathways by enzyme name (computationally predicted pathway/genome database)

Reactions in order:
1. S-(2E,6E)-farnesyl-L-cysteine + dioxygen + H2O => (2E,6E)-farnesal + L-cysteine + hydrogen peroxide (EC 1.8.3.6; RXN-11623)
   no enzyme is linked to this step in the database
2. (2E,6E)-farnesal + NADPH + H+ => (2E,6E)-farnesol + NADP+ (EC 1.1.1.216; FARNESOL-DEHYDROGENASE-RXN)
   no enzyme is linked to this step in the database
3. CTP + (2E,6E)-farnesol => CDP + (2E,6E)-farnesyl phosphate + H+ (EC 2.7.1.216; RXN-11625)
   enzyme: farnesol kinase, encoded by LUS10031858.G, LUS10031288.G
4. (2E,6E)-farnesyl phosphate + CTP => (2E,6E)-farnesyl diphosphate + CDP (EC 2.7.4.32; RXN-11626)
   no enzyme is linked to this step in the database

Genes (2): LUS10031858.G, LUS10031288.G

Identifier: PWY-6577
Synonyms: farnesylcysteine detoxification pathway; (E,E)-farnesyl diphosphate biosynthesis II; all trans-farnesyl diphosphate biosynthesis II; farnesylcysteine from farnesylated protein salvage pathway
Pathway class: All-Trans-Farnesyl-PP-Biosynthesis; Detoxification
Evidence in the reference record: computational

Summary (from the reference record of this pathway):
Protein prenylation is an important regulatory modification that can often affect the ability of proteins to interact with membranes or other proteins. Through a series of successive reactions, prenylated proteins typically end up with a C-terminal cysteine residue bearing a farnesylcysteine or geranylgeranylcysteine methyl ester. Therefore, during the process of prenylated protein degradation, S-(2E,6E)-farnesyl-L-cysteine or all-trans-geranylgeranylcysteine are typically released [PMID 17425716, 19969520]. The pathway depicted here shows a way that these isoprenylcysteine compounds can be recycled for further use in the cell while preventing the accumulation of potentially dangerous substances. For instance, free S-(2E,6E)-farnesyl-L-cysteine can cause problems for cells by acting as a competitive inhibitor of regulatory isoprenylcysteine methyltransferases (ICMTs) that modify prenylated proteins [PMID 19969520]. And, 2-trans,-6-trans-farnesol can be toxic at high levels [PMID 10938345]. Meanwhile, (2E,6E)-farnesyl diphosphate is an important compound used for protein prenylation, sterol biosynthesis, and sesquiterpene biosynthesis [PMID 10557276]. Although this pathway has been hypothesized to occur in Arabidopsis thaliana col and other important enzymatic activities associated with the pathway have been detected in Nicotiana tabacum and Ipomoea batatas, there is no direct evidence for all of the enzymes present in the pathway in any one species. It is also unclear what other species this pathway is likely to exist in. Given the widespread occurence of prenylated proteins and biosynthetic pathways that utilize (2E,6E)-farnesyl diphosphate in the plant kingdom, numerous plant species may use this pathway. However, there are alternative mechanisms for metabolizing S-(2E,6E)-farnesyl-L-cysteine and farnesylcysteine methyl esters that depend on the activity of flavin-dependent monooxygenases or cysteine Β-lyases shown to exist in pigs and rats [PMID 8199308, 2318851] which may also exist in some plants. Yeast also certainly generate farnesylated proteins [PMID 1917931], but the fate of S-(2E,6E)-farnesyl-L-cysteine and farnesylcysteine methyl esters in fungi is unknown. Currently, there is no evidence for the existence of this pathway in prokaryotes. Interestingly, blocks in early steps in this pathway can affect biological processes that depend on protein prenylation. For instance, abscisic acid (ABA)-mediated signaling in Arabidopsis thaliana col involves the targeted methylation of the farnesylcysteine residue on prenylated proteins via isoprenylcysteine methyltransferases (ICMTs). Normal ABA signaling is disrupted when mutants with lowered farnesylcysteine lyase activity have elevated levels of free S-(2E,6E)-farnesyl-L-cysteine that acts as a competitive inhibitor of ICMTs [PMID 17425716, 19969520].
